Tetrahydrofolate interconversion in Vandammella animalimorsus

Class: One-carbon metabolism. Proteins placed by automatic annotation (unreviewed entries).

Member: glycine hydroxymethyltransferase (EC 2.1.2.1). Genes: glyA (CK625_04130, A0A2A2ALP7)
  (6R)-5,10-methylene-5,6,7,8-tetrahydrofolate + glycine + H2O = (6S)-5,6,7,8-tetrahydrofolate + L-serine [RHEA:15481]
Member: methylenetetrahydrofolate reductase (NADH) (EC 1.5.1.54); methylenetetrahydrofolate reductase [NAD(P)H] (EC 1.5.1.20). Genes: metF (CK625_01860, A0A2A2AKG5)
  (6S)-5-methyl-5,6,7,8-tetrahydrofolate + NAD(+) = (6R)-5,10-methylene-5,6,7,8-tetrahydrofolate + NADH + H(+) [RHEA:19821]
Member: methylenetetrahydrofolate dehydrogenase (NADP(+)) (EC 1.5.1.5); methenyltetrahydrofolate cyclohydrolase (EC 3.5.4.9). Genes: folD (CK625_02525, A0A2A2AKZ0)
  (6R)-5,10-methylene-5,6,7,8-tetrahydrofolate + NADP(+) = (6R)-5,10-methenyltetrahydrofolate + NADPH [RHEA:22812]
  (6R)-5,10-methenyltetrahydrofolate + H2O = (6R)-10-formyltetrahydrofolate + H(+) [RHEA:23700]
